EMBL GEMs Thermotalea metallivorans B2 1: Glycerophospholipid metabolism
Organism: Thermotalea metallivorans B2 1
110 reactions and 12 genes.
The model file names no subsystems; reactions are grouped by the subsystem or pathway that their identifiers have in BiGG, VMH, KEGG or MetaCyc, so a group may be only a fragment of its pathway.

reaction | equation | compartment | EC | gene rule | PMID
2-acyl-glycerophospho-glycerol acyltransferase (n-C16:0) | 2-Acyl-sn-glycero-3-phosphoglycerol (n-C16:0) + ATP + Hexadecanoate (n-C16:0) => AMP + Phosphatidylglycerol (dihexadecanoyl, n-C16:0) + Diphosphate | cytosol | - | - | -
Acyl-(acyl carrier protein):phosphate acyltransferase (C12:0) | Dodecanoyl-ACP (n-C12:0ACP) + H+ + Phosphate => Acyl carrier protein + Dodecanoly-phosphate (n-C12:0) | cytosol | - | WP_068556063.1 | -
Acyl-phosphate:glycerol-3-phosphate acyltransferase (C12:0) | Dodecanoly-phosphate (n-C12:0) + Glycerol 3-phosphate => 1-dodecanoyl-sn-glycerol 3-phosphate + H+ + Phosphate | cytosol | - | WP_083525028.1 | -
1-tetradecanoyl-sn-glycerol 3-phosphate O-acyltransferase (n-C12:0) | 1-dodecanoyl-sn-glycerol 3-phosphate + Dodecanoyl-ACP (n-C12:0ACP) => Acyl carrier protein + 1,2-didodecanoyl-sn-glycerol 3-phosphate | cytosol | 2.3.1.51 | WP_068556513.1 | -
CDP-diacylglycerol synthetase (n-C12:0) | CTP + H+ + 1,2-didodecanoyl-sn-glycerol 3-phosphate => CDP-1,2-didodecanoylglycerol + Diphosphate | cytosol | 2.7.7.41 | WP_068556137.1 or WP_083525036.1 | -
Phosphatidylglycerol synthase (n-C12:0) | CDP-1,2-didodecanoylglycerol + Glycerol 3-phosphate => CMP + H+ + Phosphatidylglycerophosphate (didodecanoyl, n-C12:0) | cytosol | 2.7.8.5 | WP_068554510.1 or WP_068556159.1 | -
Phosphatidylglycerol phosphate phosphatase (n-C14:0) | H2O + Phosphatidylglycerophosphate (didodecanoyl, n-C12:0) => Phosphatidylglycerol (didodecanoyl, n-C12:0) + Phosphate | cytosol | 3.1.3.27 | - | -
Phosphatidylserine syntase (n-C12:0) | CDP-1,2-didodecanoylglycerol + L-Serine => CMP + H+ + Phosphatidylserine (didodecanoyl, n-C12:0) | cytosol | 2.7.8.8 | WP_068554050.1 | -
Phosphatidylserine decarboxylase (n-C12:0) | H+ + Phosphatidylserine (didodecanoyl, n-C12:0) => CO2 + Phosphatidylethanolamine (didodecanoyl, n-C12:0) | cytosol | 4.1.1.65 | WP_068556556.1 | -
Acyl-(acyl carrier protein):phosphate acyltransferase (C14:0) | H+ + Myristoyl-ACP (n-C14:0ACP) + Phosphate => Acyl carrier protein + Tetradecanoyl-phosphate (n-C14:0) | cytosol | - | WP_068556063.1 | -
Acyl-phosphate:glycerol-3-phosphate acyltransferase (C14:0) | Glycerol 3-phosphate + Tetradecanoyl-phosphate (n-C14:0) => 1-tetradecanoyl-sn-glycerol 3-phosphate + H+ + Phosphate | cytosol | - | WP_083525028.1 | -
1-tetradecanoyl-sn-glycerol 3-phosphate O-acyltransferase (n-C14:0) | 1-tetradecanoyl-sn-glycerol 3-phosphate + Myristoyl-ACP (n-C14:0ACP) => Acyl carrier protein + 1,2-ditetradecanoyl-sn-glycerol 3-phosphate | cytosol | 2.3.1.51 | WP_068556513.1 | -
CDP-diacylglycerol synthetase (n-C14:0) | CTP + H+ + 1,2-ditetradecanoyl-sn-glycerol 3-phosphate => CDP-1,2-ditetradecanoylglycerol + Diphosphate | cytosol | 2.7.7.41 | WP_068556137.1 or WP_083525036.1 | -
Phosphatidylglycerol synthase (n-C14:0) | CDP-1,2-ditetradecanoylglycerol + Glycerol 3-phosphate => CMP + H+ + Phosphatidylglycerophosphate (ditetradecanoyl, n-C14:0) | cytosol | - | WP_068554510.1 or WP_068556159.1 | -
Phosphatidylglycerol phosphate phosphatase (n-C14:0) | H2O + Phosphatidylglycerophosphate (ditetradecanoyl, n-C14:0) => Phosphatidylglycerol (ditetradecanoyl, n-C14:0) + Phosphate | cytosol | - | - | -
Phosphatidylserine syntase (n-C14:0) | CDP-1,2-ditetradecanoylglycerol + L-Serine => CMP + H+ + Phosphatidylserine (ditetradecanoyl, n-C14:0) | cytosol | - | WP_068554050.1 | -
Phosphatidylserine decarboxylase (n-C14:0) | H+ + Phosphatidylserine (ditetradecanoyl, n-C14:0) => CO2 + Phosphatidylethanolamine (ditetradecanoyl, n-C14:0) | cytosol | - | WP_068556556.1 | -
Acyl-(acyl carrier protein):phosphate acyltransferase (C14:1) | H+ + Phosphate + Cis-tetradec-7-enoyl-[acyl-carrier protein] (n-C14:1) => Acyl carrier protein + Tetradecanoyl-phosphate (n-C14:1) | cytosol | - | WP_068556063.1 | -
Acylphosphatase (C14:1) | H2O + Tetradecanoyl-phosphate (n-C14:1) => 2 H+ + Phosphate + Tetradecenoate (n-C14:1) | cytosol | - | - | -
2-acyl-glycerophospho-ethanolamine acyltransferase (n-C14:1) | 2-Acyl-sn-glycero-3-phosphoethanolamine (n-C14:1) + ATP + Tetradecenoate (n-C14:1) => AMP + Phosphatidylethanolamine (ditetradec-7-enoyl, n-C14:1) + Diphosphate | cytosol | - | - | -
Acyl-(acyl carrier protein):phosphate acyltransferase (C16:0) | H+ + Palmitoyl-ACP (n-C16:0ACP) + Phosphate => Acyl carrier protein + Hexadecanoyl-phosphate (n-C16:0) | cytosol | - | WP_068556063.1 | -
Acyl-phosphate:glycerol-3-phosphate acyltransferase (C16:0) | Glycerol 3-phosphate + Hexadecanoyl-phosphate (n-C16:0) => 1-hexadecanoyl-sn-glycerol 3-phosphate + H+ + Phosphate | cytosol | - | WP_083525028.1 | -
1-hexadecanoyl-sn-glycerol 3-phosphate O-acyltransferase (n-C16:0) | 1-hexadecanoyl-sn-glycerol 3-phosphate + Palmitoyl-ACP (n-C16:0ACP) => Acyl carrier protein + 1,2-dihexadecanoyl-sn-glycerol 3-phosphate | cytosol | 2.3.1.51 | WP_068556513.1 | -
CDP-diacylglycerol synthetase (n-C16:0) | CTP + H+ + 1,2-dihexadecanoyl-sn-glycerol 3-phosphate => CDP-1,2-dihexadecanoylglycerol + Diphosphate | cytosol | 2.7.7.41 | WP_068556137.1 or WP_083525036.1 | -
Phosphatidylglycerol synthase (n-C16:0) | CDP-1,2-dihexadecanoylglycerol + Glycerol 3-phosphate => CMP + H+ + Phosphatidylglycerophosphate (dihexadecanoyl, n-C16:0) | cytosol | 2.7.8.5 | WP_068554510.1 or WP_068556159.1 | -
Phosphatidylserine syntase (n-C16:0) | CDP-1,2-dihexadecanoylglycerol + L-Serine => CMP + H+ + Phosphatidylserine (dihexadecanoyl, n-C16:0) | cytosol | 2.7.8.8 | WP_068554050.1 | -
Phosphatidylserine decarboxylase (n-C16:0) | H+ + Phosphatidylserine (dihexadecanoyl, n-C16:0) => CO2 + Phosphatidylethanolamine (dihexadecanoyl, n-C16:0) | cytosol | 4.1.1.65 | WP_068556556.1 | -
Acyl-(acyl carrier protein):phosphate acyltransferase (C16:1) | H+ + Cis-hexadec-9-enoyl-[acyl-carrier protein] (n-C16:1) + Phosphate => Acyl carrier protein + Hexadecanoyl-phosphate (n-C16:1) | cytosol | - | WP_068556063.1 | -
Acyl-phosphate:glycerol-3-phosphate acyltransferase (C16:1) | Glycerol 3-phosphate + Hexadecanoyl-phosphate (n-C16:1) => 1-hexadec-9-enoyl-sn-glycerol 3-phosphate + H+ + Phosphate | cytosol | - | WP_083525028.1 | -
1-hexadec-7-enoyl-sn-glycerol 3-phosphate O-acyltransferase (n-C16:1) | 1-hexadec-9-enoyl-sn-glycerol 3-phosphate + Cis-hexadec-9-enoyl-[acyl-carrier protein] (n-C16:1) => Acyl carrier protein + 1,2-dihexadec-9-enoyl-sn-glycerol 3-phosphate | cytosol | 2.3.1.51 | WP_068556513.1 | -
CDP-diacylglycerol synthetase (n-C16:1) | CTP + H+ + 1,2-dihexadec-9-enoyl-sn-glycerol 3-phosphate => CDP-1,2-dihexadec-9-enoylglycerol + Diphosphate | cytosol | 2.7.7.41 | WP_068556137.1 or WP_083525036.1 | -
Phosphatidylglycerol synthase (n-C16:1) | CDP-1,2-dihexadec-9-enoylglycerol + Glycerol 3-phosphate => CMP + H+ + Phosphatidylglycerophosphate (dihexadec-9-enoyl, n-C16:1) | cytosol | 2.7.8.5 | WP_068554510.1 or WP_068556159.1 | -
Phosphatidylglycerol phosphate phosphatase (n-C16:1) | H2O + Phosphatidylglycerophosphate (dihexadec-9-enoyl, n-C16:1) => Phosphatidylglycerol (dihexadec-9-enoyl, n-C16:1) + Phosphate | cytosol | 3.1.3.27 | - | -
Acyl-(acyl carrier protein):phosphate acyltransferase (C18:0) | H+ + Octadecanoyl-ACP (n-C18:0ACP) + Phosphate => Acyl carrier protein + Octadecanoyl-phosphate (n-C18:0) | cytosol | - | WP_068556063.1 | -
Acyl-phosphate:glycerol-3-phosphate acyltransferase (C18:0) | Glycerol 3-phosphate + Octadecanoyl-phosphate (n-C18:0) => 1-octadecanoyl-sn-glycerol 3-phosphate + H+ + Phosphate | cytosol | - | WP_083525028.1 | -
1-octadecanoyl-sn-glycerol 3-phosphate O-acyltransferase (n-C18:0) | 1-octadecanoyl-sn-glycerol 3-phosphate + Octadecanoyl-ACP (n-C18:0ACP) => Acyl carrier protein + 1,2-dioctadecanoyl-sn-glycerol 3-phosphate | cytosol | 2.3.1.51 | WP_068556513.1 | -
CDP-diacylglycerol synthetase (n-C18:0) | CTP + H+ + 1,2-dioctadecanoyl-sn-glycerol 3-phosphate => CDP-1,2-dioctadecanoylglycerol + Diphosphate | cytosol | 2.7.7.41 | WP_068556137.1 or WP_083525036.1 | -
Phosphatidylglycerol synthase (n-C18:0) | CDP-1,2-dioctadecanoylglycerol + Glycerol 3-phosphate => CMP + H+ + Phosphatidylglycerophosphate (dioctadecanoyl, n-C18:0) | cytosol | 2.7.8.5 | WP_068554510.1 or WP_068556159.1 | -
Phosphatidylglycerol phosphate phosphatase (n-C18:0) | H2O + Phosphatidylglycerophosphate (dioctadecanoyl, n-C18:0) => Phosphatidylglycerol (dioctadecanoyl, n-C18:0) + Phosphate | cytosol | 3.1.3.27 | - | -
Phosphatidylserine syntase (n-C18:0) | CDP-1,2-dioctadecanoylglycerol + L-Serine => CMP + H+ + Phosphatidylserine (dioctadecanoyl, n-C18:0) | cytosol | 2.7.8.8 | WP_068554050.1 | -
Phosphatidylserine decarboxylase (n-C18:0) | H+ + Phosphatidylserine (dioctadecanoyl, n-C18:0) => CO2 + Phosphatidylethanolamine (dioctadecanoyl, n-C18:0) | cytosol | 4.1.1.65 | WP_068556556.1 | -
Acyl-(acyl carrier protein):phosphate acyltransferase (C18:1) | H+ + Cis-octadec-11-enoyl-[acyl-carrier protein] (n-C18:1) + Phosphate => Acyl carrier protein + Octadecanoyl-phosphate (n-C18:1) | cytosol | - | WP_068556063.1 | -
Acyl-phosphate:glycerol-3-phosphate acyltransferase (C18:1) | Glycerol 3-phosphate + Octadecanoyl-phosphate (n-C18:1) => 1-octadec-11-enoyl-sn-glycerol 3-phosphate + H+ + Phosphate | cytosol | - | WP_083525028.1 | -
1-octadec-7-enoyl-sn-glycerol 3-phosphate O-acyltransferase (n-C18:1) | 1-octadec-11-enoyl-sn-glycerol 3-phosphate + Cis-octadec-11-enoyl-[acyl-carrier protein] (n-C18:1) => Acyl carrier protein + 1,2-dioctadec-11-enoyl-sn-glycerol 3-phosphate | cytosol | 2.3.1.51 | WP_068556513.1 | -
CDP-diacylglycerol synthetase (n-C18:1) | CTP + H+ + 1,2-dioctadec-11-enoyl-sn-glycerol 3-phosphate => CDP-1,2-dioctadec-11-enoylglycerol + Diphosphate | cytosol | 2.7.7.41 | WP_068556137.1 or WP_083525036.1 | -
Phosphatidylglycerol synthase (n-C18:1) | CDP-1,2-dioctadec-11-enoylglycerol + Glycerol 3-phosphate => CMP + H+ + Phosphatidylglycerophosphate (dioctadec-11-enoyl, n-C18:1) | cytosol | 2.7.8.5 | WP_068554510.1 or WP_068556159.1 | -
Phosphatidylglycerol phosphate phosphatase (n-C18:1) | H2O + Phosphatidylglycerophosphate (dioctadec-11-enoyl, n-C18:1) => Phosphatidylglycerol (dioctadec-11-enoyl, n-C18:1) + Phosphate | cytosol | 3.1.3.27 | - | -
Phosphatidylserine syntase (n-C18:1) | CDP-1,2-dioctadec-11-enoylglycerol + L-Serine => CMP + H+ + Phosphatidylserine (dioctadec-11-enoyl, n-C18:1) | cytosol | 2.7.8.8 | WP_068554050.1 | -
Phosphatidylserine decarboxylase (n-C18:1) | H+ + Phosphatidylserine (dioctadec-11-enoyl, n-C18:1) => CO2 + Phosphatidylethanolamine (dioctadec-11-enoyl, n-C18:1) | cytosol | 4.1.1.65 | WP_068556556.1 | -
Diacylglycerol kinase (n-C12:0) | 1,2-Diacyl-sn-glycerol (didodecanoyl, n-C12:0) + ATP => ADP + H+ + 1,2-didodecanoyl-sn-glycerol 3-phosphate | cytosol | - | WP_068555945.1 | -
Diacylglycerol kinase (n-C14:0) | 1,2-Diacyl-sn-glycerol (ditetradecanoyl, n-C14:0) + ATP => ADP + H+ + 1,2-ditetradecanoyl-sn-glycerol 3-phosphate | cytosol | - | WP_068555945.1 | -
Diacylglycerol kinase (n-C16:0) | 1,2-Diacyl-sn-glycerol (dihexadecanoyl, n-C16:0) + ATP => ADP + H+ + 1,2-dihexadecanoyl-sn-glycerol 3-phosphate | cytosol | 2.7.1.107 | WP_068555945.1 | -
Diacylglycerol kinase (n-C16:1) | 1,2-Diacyl-sn-glycerol (dihexadec-9-enoyl, n-C16:1) + ATP => ADP + H+ + 1,2-dihexadec-9-enoyl-sn-glycerol 3-phosphate | cytosol | - | WP_068555945.1 | -
Diacylglycerol kinase (n-C18:0) | 1,2-Diacyl-sn-glycerol (dioctadecanoyl, n-C18:0) + ATP => ADP + H+ + 1,2-dioctadecanoyl-sn-glycerol 3-phosphate | cytosol | - | WP_068555945.1 | -
Diacylglycerol kinase (n-C18:1) | 1,2-Diacyl-sn-glycerol (dioctadec-11-enoyl, n-C18:1) + ATP => ADP + H+ + 1,2-dioctadec-11-enoyl-sn-glycerol 3-phosphate | cytosol | - | WP_068555945.1 | -
Lysophospholipase L2 (2-acylglycerophosphotidate, n-C12:0) | 2-dodecanoyl-sn-glycerol 3-phosphate + H2O => Dodecanoate (n-C12:0) + Glycerol 3-phosphate + 2 H+ | cytosol | 3.1.1.5 | - | -
Glycerol-3-phosphate acyltransferase (C12:0) | Dodecanoyl-ACP (n-C12:0ACP) + Glycerol 3-phosphate => 1-dodecanoyl-sn-glycerol 3-phosphate + Acyl carrier protein | cytosol | 2.3.1.15 | WP_068556063.1 | -
Glycerol-3-phosphate acyltransferase (C14:0) | Glycerol 3-phosphate + Myristoyl-ACP (n-C14:0ACP) => 1-tetradecanoyl-sn-glycerol 3-phosphate + Acyl carrier protein | cytosol | 2.3.1.15 | WP_068556063.1 | -
Glycerol-3-phosphate acyltransferase (C16:0) | Glycerol 3-phosphate + Palmitoyl-ACP (n-C16:0ACP) => 1-hexadecanoyl-sn-glycerol 3-phosphate + Acyl carrier protein | cytosol | 2.3.1.15 | WP_068556063.1 | -
Glycerol-3-phosphate acyltransferase (C16:1) | Glycerol 3-phosphate + Cis-hexadec-9-enoyl-[acyl-carrier protein] (n-C16:1) => 1-hexadec-9-enoyl-sn-glycerol 3-phosphate + Acyl carrier protein | cytosol | 2.3.1.15 | WP_068556063.1 | -
Glycerol-3-phosphate acyltransferase (C18:0) | Glycerol 3-phosphate + Octadecanoyl-ACP (n-C18:0ACP) => 1-octadecanoyl-sn-glycerol 3-phosphate + Acyl carrier protein | cytosol | 2.3.1.15 | WP_068556063.1 | -
Glycerol-3-phosphate acyltransferase (C18:1) | Glycerol 3-phosphate + Cis-octadec-11-enoyl-[acyl-carrier protein] (n-C18:1) => 1-octadec-11-enoyl-sn-glycerol 3-phosphate + Acyl carrier protein | cytosol | 2.3.1.15 | WP_068556063.1 | -
Glycerol-3-phosphate dehydrogenase (NAD) | Glycerol 3-phosphate + Nicotinamide adenine dinucleotide <=> Dihydroxyacetone phosphate + H+ + Nicotinamide adenine dinucleotide - reduced | cytosol | 1.1.1.94 | WP_068556017.1 or WP_068558044.1 | -
Lysophospholipase L2 (2-acylglycerophosphotidate, n-C14:0) | 2-tetradecanoyl-sn-glycerol 3-phosphate + H2O => Glycerol 3-phosphate + 2 H+ + Tetradecanoate (n-C14:0) | cytosol | 3.1.1.5 | - | -
Lysophospholipase L2 (2-acylglycerophosphotidate, n-C16:1) | 2-hexadec-9-enoyl-sn-glycerol 3-phosphate + H2O => Glycerol 3-phosphate + 2 H+ + Hexadecenoate (n-C16:1) | cytosol | - | - | -
Lysophospholipase L2 (2-acylglycerophosphotidate, n-C18:0) | 2-octadecanoyl-sn-glycerol 3-phosphate + H2O => Glycerol 3-phosphate + 2 H+ + Octadecanoate (n-C18:0) | cytosol | 3.1.1.5 | - | -
Lysophospholipase L2 (2-acylglycerophosphotidate, n-C18:1) | 2-octadec-11-enoyl-sn-glycerol 3-phosphate + H2O => Glycerol 3-phosphate + 2 H+ + Octadecenoate (n-C18:1) | cytosol | - | - | -
Phosphatidate phosphatase (periplasmic, n-C16:0) | H2O + 1,2-dihexadecanoyl-sn-glycerol 3-phosphate => 1,2-Diacyl-sn-glycerol (dihexadecanoyl, n-C16:0) + Phosphate | periplasm | 3.1.3.4 | - | -
Phosphatidylglycerol phosphate phosphatase (periplasm, n-C14:0) | H2O + Phosphatidylglycerophosphate (didodecanoyl, n-C12:0) => Phosphatidylglycerol (didodecanoyl, n-C12:0) + Phosphate | periplasm | 3.1.3.27 | - | -
Cardiolipin synthase (periplasmic, n-C12:0) | 2 Phosphatidylglycerol (didodecanoyl, n-C12:0) <=> Cardiolipin (tetradodecanoyl, n-C12:0) + Glycerol | periplasm | - | - | -
Cardiolipin hydrolase (periplasm, n-C12:0) | Cardiolipin (tetradodecanoyl, n-C12:0) + H2O => H+ + 1,2-didodecanoyl-sn-glycerol 3-phosphate + Phosphatidylglycerol (didodecanoyl, n-C12:0) | periplasm | - | - | -
Phosphatidate phosphatase (periplasmic, n-C12:0) | H2O + 1,2-didodecanoyl-sn-glycerol 3-phosphate => 1,2-Diacyl-sn-glycerol (didodecanoyl, n-C12:0) + Phosphate | periplasm | - | - | -
Phospholipase A1 (phosphatidate, n-C12:0) (periplasm) | H2O + 1,2-didodecanoyl-sn-glycerol 3-phosphate => 2-dodecanoyl-sn-glycerol 3-phosphate + Dodecanoate (n-C12:0) | periplasm | 3.1.1.32 | - | -
Cardiolipin synthase (periplasmic, n-C14:0) | 2 Phosphatidylglycerol (ditetradecanoyl, n-C14:0) <=> Cardiolipin (tetratetradecanoyl, n-C14:0) + Glycerol | periplasm | - | - | -
Cardiolipin hydrolase (periplasm, n-C14:0) | Cardiolipin (tetratetradecanoyl, n-C14:0) + H2O => H+ + 1,2-ditetradecanoyl-sn-glycerol 3-phosphate + Phosphatidylglycerol (ditetradecanoyl, n-C14:0) | periplasm | - | - | -
Phosphatidate phosphatase (periplasmic, n-C14:0) | H2O + 1,2-ditetradecanoyl-sn-glycerol 3-phosphate => 1,2-Diacyl-sn-glycerol (ditetradecanoyl, n-C14:0) + Phosphate | periplasm | - | - | -
Phospholipase A1 (phosphatidate, n-C14:0) (periplasm) | H2O + 1,2-ditetradecanoyl-sn-glycerol 3-phosphate => 2-tetradecanoyl-sn-glycerol 3-phosphate + Tetradecanoate (n-C14:0) | periplasm | 3.1.1.32 | - | -
Cardiolipin synthase (periplasmic, n-C16:1) | 2 Phosphatidylglycerol (dihexadec-9-enoyl, n-C16:1) <=> Cardiolipin (tetrahexadec-9-enoyl, n-C16:1) + Glycerol | periplasm | - | - | -
Cardiolipin hydrolase (periplasm, n-C16:1) | Cardiolipin (tetrahexadec-9-enoyl, n-C16:1) + H2O => H+ + 1,2-dihexadec-9-enoyl-sn-glycerol 3-phosphate + Phosphatidylglycerol (dihexadec-9-enoyl, n-C16:1) | periplasm | - | - | -
Phosphatidate phosphatase (periplasmic, n-C16:1) | H2O + 1,2-dihexadec-9-enoyl-sn-glycerol 3-phosphate => 1,2-Diacyl-sn-glycerol (dihexadec-9-enoyl, n-C16:1) + Phosphate | periplasm | - | - | -
Phospholipase A1 (phosphatidate, n-C16:1) (periplasm) | H2O + 1,2-dihexadec-9-enoyl-sn-glycerol 3-phosphate => 2-hexadec-9-enoyl-sn-glycerol 3-phosphate + Hexadecenoate (n-C16:1) | periplasm | - | - | -
Cardiolipin synthase (periplasmic, n-C18:0) | 2 Phosphatidylglycerol (dioctadecanoyl, n-C18:0) <=> Cardiolipin (tetraoctadecanoyl, n-C18:0) + Glycerol | periplasm | - | - | -
Cardiolipin hydrolase (periplasm, n-C18:0) | Cardiolipin (tetraoctadecanoyl, n-C18:0) + H2O => H+ + 1,2-dioctadecanoyl-sn-glycerol 3-phosphate + Phosphatidylglycerol (dioctadecanoyl, n-C18:0) | periplasm | - | - | -
Phosphatidate phosphatase (periplasmic, n-C18:0) | H2O + 1,2-dioctadecanoyl-sn-glycerol 3-phosphate => 1,2-Diacyl-sn-glycerol (dioctadecanoyl, n-C18:0) + Phosphate | periplasm | - | - | -
Phospholipase A1 (phosphatidate, n-C18:0) (periplasm) | H2O + 1,2-dioctadecanoyl-sn-glycerol 3-phosphate => 2-octadecanoyl-sn-glycerol 3-phosphate + Octadecanoate (n-C18:0) | periplasm | 3.1.1.32 | - | -
Cardiolipin synthase (periplasmic, n-C18:1) | 2 Phosphatidylglycerol (dioctadec-11-enoyl, n-C18:1) <=> Cardiolipin (tetraoctadec-11-enoyl, n-C18:1) + Glycerol | periplasm | - | - | -
Cardiolipin hydrolase (periplasm, n-C18:1) | Cardiolipin (tetraoctadec-11-enoyl, n-C18:1) + H2O => H+ + 1,2-dioctadec-11-enoyl-sn-glycerol 3-phosphate + Phosphatidylglycerol (dioctadec-11-enoyl, n-C18:1) | periplasm | - | - | -
Phosphatidate phosphatase (periplasmic, n-C18:1) | H2O + 1,2-dioctadec-11-enoyl-sn-glycerol 3-phosphate => 1,2-Diacyl-sn-glycerol (dioctadec-11-enoyl, n-C18:1) + Phosphate | periplasm | - | - | -
Phospholipase A1 (phosphatidate, n-C18:1) (periplasm) | H2O + 1,2-dioctadec-11-enoyl-sn-glycerol 3-phosphate => 2-octadec-11-enoyl-sn-glycerol 3-phosphate + Octadecenoate (n-C18:1) | periplasm | - | - | -
Phosphatidylglycerol phosphate phosphatase (periplasm, n-C14:0) | H2O + Phosphatidylglycerophosphate (ditetradecanoyl, n-C14:0) => Phosphatidylglycerol (ditetradecanoyl, n-C14:0) + Phosphate | periplasm | - | - | -
Phosphatidylglycerol phosphate phosphatase (periplasm, n-C16:0) | H2O + Phosphatidylglycerophosphate (dihexadecanoyl, n-C16:0) => Phosphatidylglycerol (dihexadecanoyl, n-C16:0) + Phosphate | periplasm | 3.1.3.27 | - | -
Phospholipase A1 (phosphatidylglycerol, n-C16:0) (periplasm) | H2O + Phosphatidylglycerol (dihexadecanoyl, n-C16:0) => 2-Acyl-sn-glycero-3-phosphoglycerol (n-C16:0) + H+ + Hexadecanoate (n-C16:0) | periplasm | - | - | -
Phospholipase A2 (phosphatidylglycerol, n-C16:0) (periplasm) | H2O + Phosphatidylglycerol (dihexadecanoyl, n-C16:0) => 1-Acyl-sn-glycero-3-phosphoglycerol (n-C16:0) + H+ + Hexadecanoate (n-C16:0) | periplasm | - | - | -
Lysophospholipase L1 (2-acylglycerophosphoglycerol, n-C16:0) (periplasm) | 1-Acyl-sn-glycero-3-phosphoglycerol (n-C16:0) + H2O => Glycerophosphoglycerol + H+ + Hexadecanoate (n-C16:0) | periplasm | - | - | -
Phosphatidylglycerol phosphate phosphatase (periplasm, n-C16:1) | H2O + Phosphatidylglycerophosphate (dihexadec-9-enoyl, n-C16:1) => Phosphatidylglycerol (dihexadec-9-enoyl, n-C16:1) + Phosphate | periplasm | 3.1.3.27 | - | -
Phosphatidylglycerol phosphate phosphatase (periplasm, n-C18:0) | H2O + Phosphatidylglycerophosphate (dioctadecanoyl, n-C18:0) => Phosphatidylglycerol (dioctadecanoyl, n-C18:0) + Phosphate | periplasm | 3.1.3.27 | - | -
Phosphatidylglycerol phosphate phosphatase (periplasm, n-C18:1) | H2O + Phosphatidylglycerophosphate (dioctadec-11-enoyl, n-C18:1) => Phosphatidylglycerol (dioctadec-11-enoyl, n-C18:1) + Phosphate | periplasm | 3.1.3.27 | - | -
Phospholipase A1 (phosphatidylethanolamine, n-C14:1) (periplasm) | H2O + Phosphatidylethanolamine (ditetradec-7-enoyl, n-C14:1) => 2-Acyl-sn-glycero-3-phosphoethanolamine (n-C14:1) + H+ + Tetradecenoate (n-C14:1) | periplasm | - | - | -
Phospholipase A2 (phosphatidylethanolamine, n-C12:0) (periplasm) | H2O + Phosphatidylethanolamine (didodecanoyl, n-C12:0) => 1-Acyl-sn-glycero-3-phosphoethanolamine (n-C12:0) + Dodecanoate (n-C12:0) + H+ | periplasm | - | - | -
Lysophospholipase L1 (2-acylglycerophosphoethanolamine, n-C12:0) (periplasm) | 1-Acyl-sn-glycero-3-phosphoethanolamine (n-C12:0) + H2O => Dodecanoate (n-C12:0) + Sn-Glycero-3-phosphoethanolamine + H+ | periplasm | - | - | -
Phospholipase A2 (phosphatidylethanolamine, n-C14:0) (periplasm) | H2O + Phosphatidylethanolamine (ditetradecanoyl, n-C14:0) => 1-Acyl-sn-glycero-3-phosphoethanolamine (n-C14:0) + H+ + Tetradecanoate (n-C14:0) | periplasm | - | - | -
Lysophospholipase L1 (2-acylglycerophosphoethanolamine, n-C14:0) (periplasm) | 1-Acyl-sn-glycero-3-phosphoethanolamine (n-C14:0) + H2O => Sn-Glycero-3-phosphoethanolamine + H+ + Tetradecanoate (n-C14:0) | periplasm | - | - | -
Phospholipase A2 (phosphatidylethanolamine, n-C16:0) (periplasm) | H2O + Phosphatidylethanolamine (dihexadecanoyl, n-C16:0) => 1-Acyl-sn-glycero-3-phosphoethanolamine (n-C16:0) + H+ + Hexadecanoate (n-C16:0) | periplasm | - | - | -
Lysophospholipase L1 (2-acylglycerophosphoethanolamine, n-C16:0) (periplasm) | 1-Acyl-sn-glycero-3-phosphoethanolamine (n-C16:0) + H2O => Sn-Glycero-3-phosphoethanolamine + H+ + Hexadecanoate (n-C16:0) | periplasm | - | - | -
Phospholipase A2 (phosphatidylethanolamine, n-C18:0) (periplasm) | H2O + Phosphatidylethanolamine (dioctadecanoyl, n-C18:0) => 1-Acyl-sn-glycero-3-phosphoethanolamine (n-C18:0) + H+ + Octadecanoate (n-C18:0) | periplasm | - | - | -
Lysophospholipase L1 (2-acylglycerophosphoethanolamine, n-C18:0) (periplasm) | 1-Acyl-sn-glycero-3-phosphoethanolamine (n-C18:0) + H2O => Sn-Glycero-3-phosphoethanolamine + H+ + Octadecanoate (n-C18:0) | periplasm | - | - | -
Phospholipase A2 (phosphatidylethanolamine, n-C18:1) (periplasm) | H2O + Phosphatidylethanolamine (dioctadec-11-enoyl, n-C18:1) => 1-Acyl-sn-glycero-3-phosphoethanolamine (n-C18:1) + H+ + Octadecenoate (n-C18:1) | periplasm | - | - | -
Lysophospholipase L1 (2-acylglycerophosphoethanolamine, n-C18:1) (periplasm) | 1-Acyl-sn-glycero-3-phosphoethanolamine (n-C18:1) + H2O => Sn-Glycero-3-phosphoethanolamine + H+ + Octadecenoate (n-C18:1) | periplasm | - | - | -
CDP-Diacylglycerol pyrophostatase (n-C14:1) | CDP-1,2-ditetradec-7-enoylglycerol + H2O => CMP + 2 H+ + 1,2-ditetradec-7-enoyl-sn-glycerol 3-phosphate | cytosol | 3.6.1.26 | - | -
CDP-diacylglycerol synthetase (n-C14:1) | CTP + H+ + 1,2-ditetradec-7-enoyl-sn-glycerol 3-phosphate => CDP-1,2-ditetradec-7-enoylglycerol + Diphosphate | cytosol | 2.7.7.41 | WP_068556137.1 | -

Genes: WP_068556063.1, WP_068556513.1, WP_083525028.1, WP_068555945.1, WP_068556137.1, WP_083525036.1, WP_068556017.1, WP_068558044.1, WP_068554510.1, WP_068556159.1, WP_068556556.1, WP_068554050.1